Organism: Anabarilius grahami. Proteins placed by automatic annotation (unreviewed entries).

Sub-pathway: glutathione from L-cysteine and L-glutamate
Step 1 of 2: glutamate--cysteine ligase (EC 6.3.2.2). Genes: DPX16_8698 (A0A3N0YDH7)
  L-cysteine + L-glutamate + ATP = gamma-L-glutamyl-L-cysteine + ADP + phosphate + H(+) [RHEA:13285]

Not placed at a step:
Other members. Genes: DPX16_7767 (A0A3N0XJF8)

Pathway: glutathione biosynthesis (sulfur metabolism) in Anabarilius grahami.
